Nucleotide Salvage Pathway in Algoriphagus hitonicola DSM 19315
Subsystem of EMBL GEMs Algoriphagus hitonicola DSM 19315, a genome-scale metabolic model of Algoriphagus hitonicola DSM 19315. It holds 86 reactions and 44 genes.
The model file names no subsystems; reactions are grouped by the subsystem or pathway that their identifiers have in BiGG, VMH, KEGG or MetaCyc, so a group may be only a fragment of its pathway.

reaction | equation | compartment | EC | gene rule | PMID
ADK1: Adenylate kinase | AMP + ATP <=> 2 ADP | cytosol | 2.7.4.3 | WP_092792513.1 | -
ADK3: Adentylate kinase (GTP) | AMP + GTP <=> ADP + GDP | cytosol | 2.7.4.4 | WP_092788763.1 or WP_092792513.1 | -
AP4AS: Ap4A synthetase | 2 ATP + H+ => P1,P4-Bis(5'-adenosyl) tetraphosphate + Diphosphate | cytosol | 2.7.7 | WP_092791165.1 | -
AP4AH: Ap4A hydrolase | P1,P4-Bis(5'-adenosyl) tetraphosphate + H2O => 2 ADP + 2 H+ | cytosol | 3.6.1.41 | WP_092792934.1 | -
ATPHs: ATP amine hydrolysis (spontaneous) | ATP + H+ + H2O => ITP + Ammonium | cytosol | 3.5.4.18 | none (spontaneous) | -
ADK4: Adentylate kinase (ITP) | AMP + ITP <=> ADP + IDP | cytosol | - | WP_092792513.1 | -
NTP10: Nucleoside-triphosphatase (ITP) | H2O + ITP => H+ + IDP + Phosphate | cytosol | 3.6.1.5 | WP_092788893.1 or WP_092792185.1 | -
NTPP9: Nucleoside triphosphate pyrophosphorylase (itp) | H2O + ITP => H+ + IMP + Diphosphate | cytosol | 3.6.1.8 | WP_092789122.1 or WP_092790318.1 | -
NTD11: 5'-nucleotidase (IMP) | H2O + IMP => Inosine + Phosphate | cytosol | 3.1.3.5 | WP_092793737.1 | -
PUNP5: Purine-nucleoside phosphorylase (Inosine) | Inosine + Phosphate <=> Hypoxanthine + Alpha-D-Ribose 1-phosphate | cytosol | 2.4.2.15 | WP_092791932.1 | -
HXAND: Hypoxanthine dehydrogenase | H2O + Hypoxanthine + NAD+ => H+ + NADH + Xanthine | cytosol | 1.17.1.4 | WP_092789711.1 | -
PUNP7: Purine-nucleoside phosphorylase (Xanthosine) | Phosphate + Xanthosine <=> Alpha-D-Ribose 1-phosphate + Xanthine | cytosol | 2.4.2.1 | WP_092791932.1 | -
PUNP1: Purine-nucleoside phosphorylase (Adenosine) | Adenosine + Phosphate <=> Adenine + Alpha-D-Ribose 1-phosphate | cytosol | 2.4.2.1 | WP_092791932.1 | -
ADD: Adenine deaminase | Adenine + H+ + H2O => Hypoxanthine + Ammonium | cytosol | 3.5.4.2 | WP_092792487.1 | -
HXPRT: Hypoxanthine phosphoribosyltransferase (Hypoxanthine) | Hypoxanthine + 5-Phospho-alpha-D-ribose 1-diphosphate => IMP + Diphosphate | cytosol | 2.4.2.8 | WP_092792515.1 | -
PUNP6: Purine-nucleoside phosphorylase (Deoxyinosine) | Deoxyinosine + Phosphate <=> 2-Deoxy-D-ribose 1-phosphate + Hypoxanthine | cytosol | 2.4.2.4 | WP_092791932.1 | -
DURIPP: Deoxyuridine phosphorylase | Deoxyuridine + Phosphate <=> 2-Deoxy-D-ribose 1-phosphate + Uracil | cytosol | 2.4.2.4 | WP_092791932.1 | -
PUNP2: Purine-nucleoside phosphorylase (Deoxyadenosine) | Deoxyadenosine + Phosphate <=> 2-Deoxy-D-ribose 1-phosphate + Adenine | cytosol | 2.4.2.1 | WP_092791932.1 | -
PUNP4: Purine-nucleoside phosphorylase (Deoxyguanosine) | Deoxyguanosine + Phosphate <=> 2-Deoxy-D-ribose 1-phosphate + Guanine | cytosol | 2.4.2.4 | WP_092791932.1 | -
TMDPP: Thymidine phosphorylase | Phosphate + Thymidine <=> 2-Deoxy-D-ribose 1-phosphate + Thymine | cytosol | 2.4.2.4 | - | -
GUAD: Guanine deaminase | Guanine + H+ + H2O => Ammonium + Xanthine | cytosol | 3.5.4.3 | WP_092788208.1 or WP_092788811.1 or WP_092788837.1 | -
XAND: Xanthine dehydrogenase | H2O + NAD+ + Xanthine => H+ + NADH + Urate | cytosol | 1.17.1.4 | WP_092789711.1 | -
GUAPRT: Guanine phosphoribosyltransferase | Guanine + 5-Phospho-alpha-D-ribose 1-diphosphate => GMP + Diphosphate | cytosol | 2.4.2.8 | WP_092792515.1 | -
GK1: Guanylate kinase (GMP:ATP) | ATP + GMP <=> ADP + GDP | cytosol | 2.7.4.8 | WP_092788763.1 | -
NTD9: 5'-nucleotidase (GMP) | GMP + H2O => Guanosine + Phosphate | cytosol | 3.1.3.5 | WP_092793737.1 | -
PUNP3: Purine-nucleoside phosphorylase (Guanosine) | Guanosine + Phosphate <=> Guanine + Alpha-D-Ribose 1-phosphate | cytosol | 2.4.2.15 | WP_092791932.1 | -
UPPRT: Uracil phosphoribosyltransferase | 5-Phospho-alpha-D-ribose 1-diphosphate + Uracil => Diphosphate + UMP | cytosol | 2.4.2.9 | WP_092792094.1 or WP_092792523.1 or WP_092794649.1 | -
NTD2: 5'-nucleotidase (UMP) | H2O + UMP => Phosphate + Uridine | cytosol | 3.1.3.5 | WP_092793737.1 or WP_092794550.1 | -
URIK1: Uridine kinase  ATPUridine | ATP + Uridine => ADP + H+ + UMP | cytosol | 2.7.1.48 | WP_092789120.1 | -
UMPK: UMP kinase | ATP + UMP <=> ADP + UDP | cytosol | 2.7.4.4 | WP_092791591.1 or WP_092792485.1 | -
URIK2: Uridine kinase (GTP:Uridine) | GTP + Uridine => GDP + H+ + UMP | cytosol | 2.7.1.48 | WP_092789120.1 | -
CSND: Cytosine deaminase | Cytosine + H+ + H2O => Ammonium + Uracil | cytosol | 3.5.4.1 | WP_092788431.1 or WP_092789033.1 | -
CYTK1: Cytidylate kinase (CMP) | ATP + CMP <=> ADP + CDP | cytosol | 2.7.4.25 | WP_092792485.1 | -
NDPK3: Nucleoside-diphosphate kinase (ATP:CDP) | ATP + CDP <=> ADP + CTP | cytosol | 2.7.4.6 | WP_092789051.1 | -
NTP5: Nucleoside-triphosphatase (CTP) | CTP + H2O => CDP + H+ + Phosphate | cytosol | 3.6.1.5 | WP_092792185.1 | -
RNDR3: Ribonucleoside-diphosphate reductase (CDP) | CDP + Reduced thioredoxin => DCDP + H2O + Oxidized thioredoxin | cytosol | 1.17.4.1 | WP_092788371.1 or WP_092792459.1 or (WP_092792114.1 and WP_092792116.1) | -
CYTK2: Cytidylate kinase (dCMP) | ATP + DCMP <=> ADP + DCDP | cytosol | 2.7.4.25 | WP_092792485.1 | -
NDPK7: Nucleoside-diphosphate kinase (ATP:dCDP) | ATP + DCDP <=> ADP + DCTP | cytosol | 2.7.4.6 | WP_092789051.1 | -
NTPP3: Nucleoside triphosphate pyrophosphorylase (dctp) | DCTP + H2O => DCMP + H+ + Diphosphate | cytosol | 3.6.1.65 | WP_092790318.1 | -
NTD3: 5'-nucleotidase (dCMP) | DCMP + H2O => Deoxycytidine + Phosphate | cytosol | 3.1.3.89 | WP_092793737.1 | -
DCYTD: Deoxycytidine deaminase | Deoxycytidine + H+ + H2O => Deoxyuridine + Ammonium | cytosol | 3.5.4.5 | WP_092793129.1 | -
DURIK1: Deoxyuridine kinase (ATP:Deoxyuridine) | ATP + Deoxyuridine => ADP + DUMP + H+ | cytosol | 2.7.1.21 | WP_092790007.1 | -
NTD1: 5'-nucleotidase (dUMP) | DUMP + H2O => Deoxyuridine + Phosphate | cytosol | 3.1.3.89 | WP_092793737.1 or WP_092794550.1 | -
TMDS: Thymidylate synthase | DUMP + 5,10-Methylenetetrahydrofolate => 7,8-Dihydrofolate + DTMP | cytosol | 2.1.1.45 | WP_092794024.1 | -
DTMPK: DTMP kinase | ATP + DTMP <=> ADP + DTDP | cytosol | 2.7.4.9 | - | -
NDPK4: Nucleoside-diphosphate kinase (ATP:dTDP) | ATP + DTDP <=> ADP + DTTP | cytosol | 2.7.4.6 | WP_092789051.1 | -
NTPP7: Nucleoside triphosphate pyrophosphorylase (dttp) | DTTP + H2O => DTMP + H+ + Diphosphate | cytosol | 3.6.1.19 | WP_092790318.1 | -
NTD5: 5'-nucleotidase (dTMP) | DTMP + H2O => Phosphate + Thymidine | cytosol | 3.1.3.89 | WP_092793737.1 or WP_092794550.1 | -
TMDK1: Thymidine kinase (ATP:thymidine) | ATP + Thymidine => ADP + DTMP + H+ | cytosol | 2.7.1.21 | WP_092790007.1 | -
URIDK2r: Uridylate kinase (dUMP) | ATP + DUMP <=> ADP + DUDP | cytosol | 2.7.4.9 | WP_092792485.1 | -
NDPK6: Nucleoside-diphosphate kinase (ATP:dUDP) | ATP + DUDP <=> ADP + DUTP | cytosol | 2.7.4.6 | WP_092789051.1 | -
DUTPDP: DUTP diphosphatase | DUTP + H2O => DUMP + H+ + Diphosphate | cytosol | 3.6.1.23 | WP_092790318.1 | -
NTPP4: Nucleoside triphosphate pyrophosphorylase (ctp) | CTP + H2O => CMP + H+ + Diphosphate | cytosol | 3.6.1.8 | WP_092790318.1 | -
DGUNC: Diguanylate cyclase | 2 GTP => 2 Diphosphate + Cyclic diguanosine monophosphate | cytosol | - | WP_092788268.1 or WP_092789547.1 or WP_092790139.1 or WP_092790898.1 or WP_092791464.1 or WP_092793569.1 | -
GTPHs: GTP amine hydrolysis (spontaneous) | GTP + H+ + H2O => Ammonium + XTP | cytosol | - | none (spontaneous) | -
NTPP11: Nucleoside triphosphate pyrophosphorylase (xtp) | H2O + XTP => H+ + Diphosphate + Xanthosine 5'-phosphate | cytosol | 3.6.1.66 | WP_092789122.1 | -
NTD10: 5'-nucleotidase (XMP) | H2O + Xanthosine 5'-phosphate => Phosphate + Xanthosine | cytosol | 3.1.3.5 | WP_092793737.1 | -
LDGUNPD: Linear diguanylate phosphodiesterase | H2O + 5-Phosphoguanylyl(3->5)guanosine => 2 GMP + H+ | cytosol | - | - | -
NDPK1: Nucleoside-diphosphate kinase (ATP:GDP) | ATP + GDP <=> ADP + GTP | cytosol | 2.7.4.6 | WP_092789051.1 | -
NDPK2: Nucleoside-diphosphate kinase (ATP:UDP) | ATP + UDP <=> ADP + UTP | cytosol | 2.7.4.6 | WP_092789051.1 | -
NTPP8: Nucleoside triphosphate pyrophosphorylase (utp) | H2O + UTP => H+ + Diphosphate + UMP | cytosol | 3.6.1.8 | WP_092790318.1 | -
NNATr: Nicotinate-nucleotide adenylyltransferase | ATP + H+ + Nicotinate D-ribonucleotide <=> Deamino-NAD+ + Diphosphate | cytosol | 2.7.7.18 | WP_092788764.1 | -
NTD4: 5'-nucleotidase (CMP) | CMP + H2O => Cytidine + Phosphate | cytosol | 3.1.3.91 | WP_092793737.1 | -
CYTD: Cytidine deaminase | Cytidine + H+ + H2O => Ammonium + Uridine | cytosol | 3.5.4.5 | WP_092793129.1 | -
CYTDK1: ATP:cytidine 5'-phosphotransferase | ATP + Cytidine => ADP + CMP + H+ | cytosol | 2.7.1.48 | WP_092789120.1 | -
CYTDK2: Cytidine kinase (GTP) | Cytidine + GTP => CMP + GDP + H+ | cytosol | 2.7.1.48 | WP_092789120.1 | -
NTD7: 5'-nucleotidase (AMP) | AMP + H2O => Adenosine + Phosphate | cytosol | 3.1.3.5 | WP_092793737.1 | -
ADNK1: Adenosine kinase | Adenosine + ATP => ADP + AMP + H+ | cytosol | 2.7.1.74 | WP_092789426.1 or WP_092792513.1 or WP_092794847.1 | -
NTP3: Nucleoside-triphosphatase (GTP) | GTP + H2O => GDP + H+ + Phosphate | cytosol | 3.6.5.6 | WP_092792185.1 | -
NTPP2: Nucleoside triphosphate pyrophosphorylase (gtp) | GTP + H2O => GMP + H+ + Diphosphate | cytosol | 3.6.1.8 | WP_092790318.1 | -
NTPP6: Nucleoside triphosphate pyrophosphorylase (atp) | ATP + H2O => AMP + H+ + Diphosphate | cytosol | 3.6.1.8 | WP_092790318.1 | -
RNDR1: Ribonucleoside-diphosphate reductase (ADP) | ADP + Reduced thioredoxin => DADP + H2O + Oxidized thioredoxin | cytosol | 1.17.4.1 | WP_092788371.1 or WP_092792459.1 or (WP_092792114.1 and WP_092792116.1) | -
DADK: Deoxyadenylate kinase | ATP + DAMP <=> ADP + DADP | cytosol | 2.7.4.3 | WP_092788254.1 or WP_092792513.1 | -
NDPK8: Nucleoside-diphosphate kinase (ATP:dADP) | ATP + DADP <=> ADP + DATP | cytosol | 2.7.4.6 | WP_092789051.1 | -
DATPHs: DATP amine hydrolysis (spontaneous) | DATP + H+ + H2O => DITP + Ammonium | cytosol | - | none (spontaneous) | -
NTPP10: Nucleoside triphosphate pyrophosphorylase (ditp) | DITP + H2O => DIMP + H+ + Diphosphate | cytosol | 3.6.1.66 | WP_092789122.1 or WP_092790318.1 | -
NTD12: 5'-nucleotidase (dIMP) | DIMP + H2O => Deoxyinosine + Phosphate | cytosol | - | - | -
NTPP5: Nucleoside triphosphate pyrophosphorylase (datp) | DATP + H2O => DAMP + H+ + Diphosphate | cytosol | 3.6.1.19 | WP_092790318.1 | -
NTD6: 5'-nucleotidase (dAMP) | DAMP + H2O => Deoxyadenosine + Phosphate | cytosol | 3.1.3.89 | WP_092793737.1 | -
RNDR2: Ribonucleoside-diphosphate reductase (GDP) | GDP + Reduced thioredoxin => DGDP + H2O + Oxidized thioredoxin | cytosol | 1.17.4.1 | WP_092788371.1 or WP_092792459.1 or (WP_092792114.1 and WP_092792116.1) | -
DGK1: Deoxyguanylate kinase (dGMP:ATP) | ATP + DGMP <=> ADP + DGDP | cytosol | 2.7.4.8 | WP_092788763.1 | -
NDPK5: Nucleoside-diphosphate kinase (ATP:dGDP) | ATP + DGDP <=> ADP + DGTP | cytosol | 2.7.4.6 | WP_092789051.1 | -
NTPP1: Nucleoside triphosphate pyrophosphorylase (dgtp) | DGTP + H2O => DGMP + H+ + Diphosphate | cytosol | 3.6.1.19 | WP_092790318.1 | -
NTD8: 5'-nucleotidase (dGMP) | DGMP + H2O => Deoxyguanosine + Phosphate | cytosol | 3.1.3.89 | WP_092793737.1 | -
NTPTP1: Nucleoside triphosphate tripolyhydrolase | DGTP + H2O => Deoxyguanosine + Inorganic triphosphate | cytosol | 3.1.5.1 | WP_092790513.1 | -
RNDR4: Ribonucleoside-diphosphate reductase (UDP) | Reduced thioredoxin + UDP => DUDP + H2O + Oxidized thioredoxin | cytosol | 1.17.4.1 | WP_092788371.1 or WP_092792459.1 or (WP_092792114.1 and WP_092792116.1) | -